Pathway: Arginine biosynthesis - Actinomyces israelii
KEGG pathway air00220
Organism: Actinomyces israelii (Prokaryotes > Bacteria > Actinomycetota > Actinomyces)
The steps and any description are KEGG's general ones. This genome's genes are matched to them by orthology.
Class: Metabolism > Amino acid metabolism

## Ornithine biosynthesis, glutamate => ornithine (module M00028, complete in this genome)
Step 1: L-Glutamate => N-Acetyl-L-glutamate. Acetyl-CoA + L-Glutamate <=> CoA + N-Acetyl-L-glutamate (R00259, EC 2.3.1.1). Catalysed by glutamate N-acetyltransferase / amino-acid N-acetyltransferase: argJ (NCTC12972_00649).
Step 2: N-Acetyl-L-glutamate => N-Acetyl-L-glutamate 5-phosphate. ATP + N-Acetyl-L-glutamate <=> ADP + N-Acetyl-L-glutamate 5-phosphate (R02649, EC 2.7.2.8). Catalysed by acetylglutamate kinase: argB (NCTC12972_00650).
Step 3: N-Acetyl-L-glutamate 5-phosphate => N-Acetyl-L-glutamate 5-semialdehyde. N-Acetyl-L-glutamate 5-semialdehyde + Orthophosphate + NADP+ <=> N-Acetyl-L-glutamate 5-phosphate + NADPH + H+ (R03443, EC 1.2.1.38). Catalysed by N-acetyl-gamma-glutamyl-phosphate reductase: argC (NCTC12972_00648).
Step 4: N-Acetyl-L-glutamate 5-semialdehyde => N-Acetylornithine. N-Acetylornithine + 2-Oxoglutarate <=> N-Acetyl-L-glutamate 5-semialdehyde + L-Glutamate (R02283, EC 2.6.1.11). Catalysed by acetylornithine/N-succinyldiaminopimelate aminotransferase: argD (NCTC12972_00651).
Step 5: N-Acetylornithine <=> L-Ornithine. N-Acetylornithine + L-Glutamate <=> L-Ornithine + N-Acetyl-L-glutamate (R02282, EC 2.3.1.35). Catalysed by glutamate N-acetyltransferase / amino-acid N-acetyltransferase: argJ.

## Arginine biosynthesis, ornithine => arginine (module M00844, complete in this genome)
Step 1: Carbamoyl phosphate + L-Ornithine => L-Citrulline. Carbamoyl phosphate + L-Ornithine <=> Orthophosphate + L-Citrulline (R01398, EC 2.1.3.3). Catalysed by ornithine carbamoyltransferase: argF (NCTC12972_02116).
Step 2: L-Citrulline + L-Aspartate => N-(L-Arginino)succinate. ATP + L-Citrulline + L-Aspartate <=> AMP + Diphosphate + N-(L-Arginino)succinate (R01954, EC 6.3.4.5). Catalysed by argininosuccinate synthase: argG (NCTC12972_00653).
Step 3: N-(L-Arginino)succinate => L-Arginine + Fumarate. N-(L-Arginino)succinate <=> Fumarate + L-Arginine (R01086, EC 4.3.2.1). Catalysed by argininosuccinate lyase: argH (NCTC12972_00655).

## Ornithine-ammonia cycle (module M00978, partly present)
Step 1: Ammonia => L-Glutamine. ATP + L-Glutamate + Ammonia <=> ADP + Orthophosphate + L-Glutamine (R00253, EC 6.3.1.2). Catalysed by glutamine synthetase: glnA_1 (NCTC12972_00723), glnA_2 (NCTC12972_00729).
Step 2: L-Glutamine => Carbamoyl phosphate. 2 ATP + L-Glutamine + HCO3- + H2O <=> 2 ADP + Orthophosphate + L-Glutamate + Carbamoyl phosphate (R00575, EC 6.3.5.5). Catalysed by carbamoyl-phosphate synthase large subunit: carB_1 (NCTC12972_00803), carB_2 (NCTC12972_00804); carbamoyl-phosphate synthase small subunit: carA (NCTC12972_00802).
Step 3: Carbamoyl phosphate => L-Citrulline. Reaction R01398 (argF), as in step 1 of module M00844.
Step 4: L-Citrulline => N-(L-Arginino)succinate. Reaction R01954 (argG), as in step 2 of module M00844.
Step 5: N-(L-Arginino)succinate => L-Arginine. Reaction R01086 (argH), as in step 3 of module M00844.
Step 6: L-Arginine => CO2 + Ammonia. Reaction R13308. No gene is listed for this step.

## Further reactions
* Ammonia <=> Carbamoyl phosphate. ATP + Ammonia + HCO3- <=> ADP + Carbamoyl phosphate + H2O (R00150, EC 2.7.2.2). Catalysed by carbamate kinase: arcC1 (NCTC12972_02115).
* L-Glutamate <=> Ammonia. L-Glutamate + NADP+ + H2O <=> 2-Oxoglutarate + Ammonia + NADPH + H+ (R00248, EC 1.4.1.4). Catalysed by glutamate dehydrogenase (NADP+): gdhA (NCTC12972_01640).
* L-Arginine <=> L-Citrulline. L-Arginine + H2O <=> L-Citrulline + Ammonia (R00552, EC 3.5.3.6). Catalysed by arginine deiminase: arcA (NCTC12972_02117).
* L-Glutamine => Ammonia. L-Glutamine + H2O <=> L-Glutamate + Ammonia (R00256, EC 3.5.1.2, 6.3.5.5). Catalysed by carbamoyl-phosphate synthase large subunit: carB_1, carB_2; carbamoyl-phosphate synthase small subunit: carA; phosphoribosylformylglycinamidine synthase subunit PurQ / glutaminase: purQ (NCTC12972_01656).
* 2-Oxoglutarate => L-Glutamate. L-Aspartate + 2-Oxoglutarate <=> Oxaloacetate + L-Glutamate (R00355, EC 2.6.1.1). Catalysed by aspartate aminotransferase: NCTC12972_01503.

## Modules complete in this genome
* Ornithine biosynthesis, glutamate => ornithine (M00028)
* Arginine biosynthesis, ornithine => arginine (M00844)
